Photosynthesis > photophosphorylation > photosystem II > assembly > assembly factor (HCF243)
Olea europaea, MapMan bin assignment (PLAZA 5.0)

Identifier: 1.1.1.3.6
Parent bin: Photosynthesis > photophosphorylation > photosystem II > assembly

Genes assigned to this bin (2):
- Oeu019296.1
- Oeu025351.1
